Glycerol degradation via glycerol kinase pathway in Thermosipho japonicus

Class: Polyol metabolism. Proteins placed by automatic annotation (unreviewed entries).

Sub-pathway: sn-glycerol 3-phosphate from glycerol
Step 1 of 1: glycerol kinase (EC 2.7.1.30). Genes: glpK (HNP65_001171, A0A841GSH4)
  glycerol + ATP = sn-glycerol 3-phosphate + ADP + H(+) [RHEA:21644]
